EMBL GEMs Algoriphagus halophilus DSM 15292: Fatty Acid Metabolism
Organism: Algoriphagus halophilus DSM 15292
4 reactions and 1 gene.
The model file names no subsystems; reactions are grouped by the subsystem or pathway that their identifiers have in BiGG, VMH, KEGG or MetaCyc, so a group may be only a fragment of its pathway.

1. FAO10
   ATP + 9 CoA + 7 FAD + 8 H2O + 8 NAD+ + Octadecenoate (n-C18:1) -> 9 Acetyl-CoA + AMP + 7 FADH2 + 8 H+ + 8 NADH + Diphosphate  (cytosol)

2. Fatty acid oxidation (n-C16:0)
   ATP + 8 CoA + 7 FAD + 7 H2O + Hexadecanoate (n-C16:0) + 7 NAD+ -> 8 Acetyl-CoA + AMP + 7 FADH2 + 7 H+ + 7 NADH + Diphosphate  (cytosol)

3. Fatty acid oxidation (octadecanoate)
   ATP + 9 CoA + 8 FAD + 8 H2O + 8 NAD+ + Octadecanoate (n-C18:0) -> 9 Acetyl-CoA + AMP + 8 FADH2 + 8 H+ + 8 NADH + Diphosphate  (cytosol)

4. PLCD
   H2O + Phosphatidyl 1D myo inositol -> 1,2-Diacyl-sn-glycerol (dihexadecanoyl, n-C16:0) + H+ + 1D-myo-Inositol 1-phosphate  (cytosol)
   Genes: WP_074223047.1